Lagging Strand Synthesis

Organism: Plasmodium falciparum
Source: Reactome R-PFA-69186

Inferred computationally, by protein orthology, from the curated human pathway; names of forms and residue numbers follow that pathway's proteins.

PMID: 9081985

Parent pathway: DNA strand elongation
Child pathways:
- Polymerase switching (followed by: Processive synthesis on the lagging strand)
- Processive synthesis on the lagging strand

Participating genes (sub-pathways included) (14): FEN1, PCNA1, PF14_0366, PF3D7_0218000, PF3D7_0219600, PF3D7_0308000, PF3D7_0411900, PF3D7_0910900, PF3D7_1017000, PF3D7_1111100, PF3D7_1241700, PF3D7_1304100, PF3D7_1463200, PF3D7_1463300